Amino acid metabolism > amino acid racemization
Cucumis sativus L., MapMan bin assignment (PLAZA 5.0)

Identifier: 4.3
Parent bin: Amino acid metabolism
Child terms with annotated genes: Amino acid metabolism > amino acid racemization > PLP-dependent serine racemase (1); Amino acid metabolism > amino acid racemization > PLP-independent amino acid racemase (4)

Amino acid metabolism > amino acid racemization > PLP-dependent serine racemase (1):
- CsaV3_5G002940

Amino acid metabolism > amino acid racemization > PLP-independent amino acid racemase (4):
- CsaV3_7G028220
- CsaV3_7G028230
- CsaV3_7G028670
- CsaV3_7G028680
